Phosphatidylserine biosynthesis in Trichinella papuae

Class: Phospholipid metabolism. Proteins placed by automatic annotation (unreviewed entries).

Member: L-serine-phosphatidylethanolamine phosphatidyltransferase (EC 2.7.8.29). Genes: PTDSS1 (T10_8935, A0A0V1MWG6)
  a 1,2-diacyl-sn-glycero-3-phosphoethanolamine + L-serine = a 1,2-diacyl-sn-glycero-3-phospho-L-serine + ethanolamine [RHEA:27606]
